One subsystem of AGORA2 Parabacteroides chinchillae DSM 29073, a genome-scale metabolic model of Parabacteroides chinchillae DSM 29073, version 2.01: 4 reactions and 3 genes.
Reactions are grouped by the subsystem they have in other AGORA2 strains.

1. Dimethylallyltranstransferase, EC 2.5.1.1
   Dimethylallyl diphosphate + Isopentenyl diphosphate => Geranyl diphosphate + Diphosphate  (cytoplasm)
   Genes: unknown genes and C4S38_RS03430 and unknown gene

2. Geranyltranstransferase, EC 2.5.1.10
   Geranyl diphosphate + Isopentenyl diphosphate => Farnesyl diphosphate + Diphosphate  (cytoplasm)
   Genes: unknown gene and C4S38_RS03430 and unknown genes

3. Farnesyltranstransferase, EC 2.5.1.29
   Farnesyl diphosphate + Isopentenyl diphosphate => 2-trans,6-trans,10-trans-geranylgeranyl diphosphate(3-) + Diphosphate  (cytoplasm)
   Genes: C4S38_RS03430

4. Farnesyltranstransferase (Trans, Trans, Cis-Geranylgeranyl Diphosphate-Generating), EC 2.5.1.-
   Farnesyl diphosphate + Isopentenyl diphosphate => Diphosphate + trans,trans,cis-Geranylgeranyl diphosphate  (cytoplasm)
   Genes: C4S38_RS05435 or C4S38_RS03270

Subsystem: Cholesterol metabolism